Organism: Methanobrevibacter millerae. Proteins placed by automatic annotation (unreviewed entries).

Sub-pathway: UDP-alpha-D-glucuronate from UDP-alpha-D-glucose
Step 1 of 1: UDP-glucose 6-dehydrogenase (EC 1.1.1.22). Genes: sm9_1951 (A0A0U2SLF7), sm9_1955 (A0A0U3DTI9), SAMN02910315_00439 (A0A1G5VAD5)
  UDP-alpha-D-glucose + 2 NAD(+) + H2O = UDP-alpha-D-glucuronate + 2 NADH + 3 H(+) [RHEA:23596]

Pathway: UDP-alpha-D-glucuronate biosynthesis (nucleotide-sugar biosynthesis) in Methanobrevibacter millerae.
